D-ribose degradation in Nakamurella aerolata

Class: Carbohydrate metabolism. Proteins placed by automatic annotation (unreviewed entries).

Sub-pathway: D-ribose 5-phosphate from beta-D-ribopyranose
Step 2 of 2: ribokinase (EC 2.7.1.15). Genes: rbsK (HKD39_15450, A0A849AAV4)
  D-ribose + ATP = D-ribose 5-phosphate + ADP + H(+) [RHEA:13697]
